Pathway: Protein export - Malaciobacter mytili
KEGG pathway amyt03060
Organism: Malaciobacter mytili (Prokaryotes > Bacteria > Campylobacterota > Malaciobacter)
Projected from a reference pathway through KEGG orthologs, so not all of it need apply to this organism.
Class: Genetic Information Processing > Folding, sorting and degradation

## Genes
  secY (AMYT_0986): preprotein translocase SecYEG, SecY subunit [K03076]
  secE (AMYT_2293): preprotein translocase SecYEG, SecE subunit [K03073]
  secG (AMYT_2718): preprotein translocase SecYEG, SecG subunit [K03075]
  secD (AMYT_0494): protein-export membrane protein SecD [K03072]
  secF (AMYT_0495): protein-export membrane protein SecF [K03074]
  yajC (AMYT_0493): preprotein translocase subunit YajC [K03210]
  oxaA (AMYT_2080): membrane protein insertase, YidC/Oxa1 family [K03217]
  secA (AMYT_1693): preprotein translocase, SecA subunit [K03070; EC 7.4.2.8]
  ffh (AMYT_2236): signal recognition particle protein [K03106; EC 3.6.5.4]
  srpB (AMYT_0019): bacterial signal recognition particle RNA (4.5S RNA) [K01983]
  ftsY (AMYT_1831): cell division protein FtsY [K03110]
  AMYT_0292: twin arginine translocation system, TatA/E family protein [K03116]
  tatB (AMYT_1625): twin arginine translocation system, TatB protein [K03117]
  tatC (AMYT_1626): twin arginine translocation system, TatC protein [K03118]
  lepB (AMYT_0835): leader peptidase (signal peptidase I) [K03100; EC 3.4.21.89]
  lspA (AMYT_0204): prolipoprotein signal peptidase II [K03101; EC 3.4.23.36]
